Riboflavin biosynthesis in Paenibacillus dendritiformis C454

Class: Cofactor biosynthesis. Proteins placed by automatic annotation (unreviewed entries).

Sub-pathway: 2-hydroxy-3-oxobutyl phosphate from D-ribulose 5-phosphate
Step 1 of 1: 3,4-dihydroxy-2-butanone-4-phosphate synthase (EC 4.1.99.12); GTP cyclohydrolase II (EC 3.5.4.25). Genes: ribBA (PDENDC454_11570, H3SFK9)
  D-ribulose 5-phosphate = (2S)-2-hydroxy-3-oxobutyl phosphate + formate + H(+) [RHEA:18457]
  GTP + 4 H2O = 2,5-diamino-6-hydroxy-4-(5-phosphoribosylamino)-pyrimidine + formate + 2 phosphate + 3 H(+) [RHEA:23704]

Sub-pathway: 5-amino-6-(D-ribitylamino)uracil from GTP
Step 2 of 4: diaminohydroxyphosphoribosylaminopyrimidine deaminase (EC 3.5.4.26); 5-amino-6-(5-phosphoribosylamino)uracil reductase (EC 1.1.1.193). Genes: PDENDC454_11560 (H3SFK7)
  2,5-diamino-6-hydroxy-4-(5-phosphoribosylamino)-pyrimidine + H2O + H(+) = 5-amino-6-(5-phospho-D-ribosylamino)uracil + NH4(+) [RHEA:21868]
  5-amino-6-(5-phospho-D-ribitylamino)uracil + NADP(+) = 5-amino-6-(5-phospho-D-ribosylamino)uracil + NADPH + H(+) [RHEA:17845]

Sub-pathway: riboflavin from 2-hydroxy-3-oxobutyl phosphate and 5-amino-6-(D-ribitylamino)uracil
Step 1 of 2: 6,7-dimethyl-8-ribityllumazine synthase (EC 2.5.1.78). Genes: ribH (PDENDC454_11575, H3SFL0)
  (2S)-2-hydroxy-3-oxobutyl phosphate + 5-amino-6-(D-ribitylamino)uracil = 6,7-dimethyl-8-(1-D-ribityl)lumazine + phosphate + 2 H2O + H(+) [RHEA:26152]
